FAD biosynthesis in Candidatus Macondimonas diazotrophica

Class: Cofactor biosynthesis. Proteins placed by automatic annotation (unreviewed entries).

Sub-pathway: FAD from FMN
Step 1 of 1: FAD synthase (EC 2.7.7.2); riboflavin kinase (EC 2.7.1.26). Genes: ribF (E4680_04000, A0A4Z0FBM8)
  FMN + ATP + H(+) = FAD + diphosphate [RHEA:17237]
  riboflavin + ATP = FMN + ADP + H(+) [RHEA:14357]
